DNA replication in Mediterraneibacter gnavus CC55_001C

Class: Genetic information processing. Proteins placed by automatic annotation (unreviewed entries).

Member: ribonucleoside-diphosphate reductase (EC 1.17.4.1). Genes: HMPREF1201_01351 (A0A829NK44), HMPREF1201_01352 (A0A829NPN1)
  a 2'-deoxyribonucleoside 5'-diphosphate + [thioredoxin]-disulfide + H2O = a ribonucleoside 5'-diphosphate + [thioredoxin]-dithiol [RHEA:23252]
